Organism: Coccomyxa subellipsoidea C-169. Proteins placed by automatic annotation (unreviewed entries).

Member: 5-amino-6-(D-ribitylamino)uracil--L-tyrosine 4-hydroxyphenyl transferase (EC 2.5.1.147); 7,8-didemethyl-8-hydroxy-5-deazariboflavin synthase (EC 4.3.1.32). Genes: COCSUDRAFT_15789 (I0YXI6)
  5-amino-6-(D-ribitylamino)uracil + L-tyrosine + S-adenosyl-L-methionine = 5-amino-5-(4-hydroxybenzyl)-6-(D-ribitylimino)-5,6-dihydrouracil + 2-iminoacetate + 5'-deoxyadenosine + L-methionine + H(+) [RHEA:55200]
  5-amino-5-(4-hydroxybenzyl)-6-(D-ribitylimino)-5,6-dihydrouracil + S-adenosyl-L-methionine = 7,8-didemethyl-8-hydroxy-5-deazariboflavin + 5'-deoxyadenosine + L-methionine + NH4(+) + H(+) [RHEA:55204]

Pathway: coenzyme F0 biosynthesis (cofactor biosynthesis) in Coccomyxa subellipsoidea C-169.
